One subsystem of KBase model GCF_000970025.1, a genome-scale metabolic model of Methanosarcina barkeri MS: 12 reactions and 14 genes.
The model file names no subsystems; reactions are grouped by the subsystem or pathway that their identifiers have in BiGG, VMH, KEGG or MetaCyc, so a group may be only a fragment of its pathway.

1. dihydrolipoylprotein:NAD+ oxidoreductase, EC 1.8.1.4
   NAD + Dihydrolipolprotein ⇌ NADH + H+ + Lipoylprotein  (cytosol)
   Genes: MSBRM_RS06140

2. ATP:L-aspartate 4-phosphotransferase, EC 2.7.2.4
   ATP + L-Aspartate ⇌ ADP + 4-Phospho-L-aspartate  (cytosol)
   Genes: MSBRM_RS00715

3. L-Aspartate-4-semialdehyde:NADP+ oxidoreductase (phosphorylating), EC 1.2.1.11
   NADPH + H+ + 4-Phospho-L-aspartate → NADP + Phosphate + L-Aspartate4-semialdehyde  (cytosol)
   Genes: asd [MSBRM_RS01495]

4. L-Homoserine:NAD+ oxidoreductase, EC 1.1.1.3
   NAD + L-Homoserine ⇌ NADH + H+ + L-Aspartate4-semialdehyde  (cytosol)
   Genes: MSBRM_RS05470

5. L-Homoserine:NADP+ oxidoreductase, EC 1.1.1.3
   NADP + L-Homoserine ⇌ NADPH + H+ + L-Aspartate4-semialdehyde  (cytosol)
   Genes: MSBRM_RS05470

6. 5,10-Methylenetetrahydrofolate:glycine hydroxymethyltransferase, EC 2.1.2.1
   H2O + Glycine + 5-10-Methylenetetrahydrofolate ⇌ L-Serine + Tetrahydrofolate  (cytosol)
   Genes: glyA [MSBRM_RS05390]

7. L-serine hydro-lyase [adding 1-C-(indol-3-yl)glycerol 3-phosphate; L-tryptophan and glyceraldehyde-3-phosphate-forming], EC 4.2.1.20
   L-Serine + Indoleglycerol phosphate → H2O + L-Tryptophan + Glyceraldehyde3-phosphate  (cytosol)
   Genes: trpB [MSBRM_RS10330] and trpA [MSBRM_RS10325]

8. O-phospho-L-serine phosphohydrolase, EC 3.1.3.3
   H2O + phosphoserine → Phosphate + L-Serine  (cytosol)
   Genes: serB [MSBRM_RS17710] and MSBRM_RS12060 and MSBRM_RS17705 and MSBRM_RS15180

9. 3-Phospho-D-glycerate:NAD+ 2-oxidoreductase, EC 1.1.1.95
   NAD + 3-Phosphoglycerate ⇌ NADH + H+ + 3-Phosphonooxypyruvate  (cytosol)
   Genes: serA [MSBRM_RS02505]

10. 3-Phosphoserine:2-oxoglutarate aminotransferase, EC 2.6.1.52
   2-Oxoglutarate + phosphoserine ⇌ L-Glutamate + 3-Phosphonooxypyruvate  (cytosol)
   Genes: MSBRM_RS10055

11. ATP:L-homoserine O-phosphotransferase, EC 2.7.1.39
   ATP + L-Homoserine → ADP + H+ + O-Phospho-L-homoserine  (cytosol)

12. O-phospho-L-homoserine phosphate-lyase (adding water;L-threonine-forming), EC 4.2.3.1, 4.2.99.2
   H2O + O-Phospho-L-homoserine → Phosphate + L-Threonine  (cytosol)
   Genes: thrC [MSBRM_RS13005]

Subsystem: Glycine, serine and threonine metabolism